glycine biosynthesis III

Organism: Oryza barthii
Source: ObarthiiCyc enzyme list, placed on PMN pathways by enzyme name (computationally predicted pathway/genome database)

Reactions in order:
1. glyoxylate + L-alanine <=> glycine + pyruvate (EC 2.6.1.44; ALANINE--GLYOXYLATE-AMINOTRANSFERASE-RXN)
   enzyme: serine--pyruvate aminotransferase, encoded by OBART02G32420, OBART03G05380, OBART03G16630, OBART03G16640, OBART08G19560, OBART07G00640, OBART05G20050

Genes (7): OBART02G32420, OBART03G05380, OBART03G16630, OBART03G16640, OBART08G19560, OBART07G00640, OBART05G20050

Identifier: GLYSYN-ALA-PWY
Pathway class: Glycine Biosynthesis
Evidence in the reference record: computational

Summary (from the reference record of this pathway):
General Background

Saccharomyces cerevisiae can biosynthesize glycine via three different pathways.

When the cells are grown with glucose as the carbon source, two alternative pathways operate. In one pathway L-threonine aldolase, encoded by GLY1, produces glycine from L-threonine (which is produced from the glycolytic intermediate oxaloacetate) (see glycine biosynthesis IV). In the other pathway glycine is formed from L-serine (a product of 3-phospho-D-glycerate, another glycolytic intermediate) via two serine hydroxymethyltransferases - a cytosolic enzyme (SHMT2) and a mitochondrial enzyme (SHMT1) (see glycine biosynthesis I). The two isoforms are reported to work in opposite directions, depending on the culture conditions [PMID 9398220].

When the cells are grown with a non-fermentable carbon source, such as ethanol and acetate, glycine is produced from glyoxylate, a product of the glyoxylate cycle, by the enzyme alanine--glyoxylate aminotransferase 1 (see glycine biosynthesis III).

About This Pathway

alanine--glyoxylate aminotransferase 1 is one of three different enzymes used for glycine synthesis in Saccharomyces cerevisiae. This enzyme is active only during growth on non-fermentable carbon sources, and enables Saccharomyces cerevisiae to grow on ethanol as sole carbon source, by alleviating the need for glycolytic intermediates as the precursors for glycine [PMID 14745783].

Alanine--glyoxylate transaminase is widely distributed, and has been documented in archaea, bacteria and eukaryota.
